Organism: Alitibacter langaaensis DSM 22999. Proteins placed by automatic annotation (unreviewed entries).

Member: galactokinase (EC 2.7.1.6). Genes: galK (C8D76_101131, A0A2U0TGQ5)
  alpha-D-galactose + ATP = alpha-D-galactose 1-phosphate + ADP + H(+) [RHEA:13553]
Member: UDP-glucose--hexose-1-phosphate uridylyltransferase (EC 2.7.7.12). Genes: C8D76_101132 (A0A2U0TGY9)
  alpha-D-galactose 1-phosphate + UDP-alpha-D-glucose = alpha-D-glucose 1-phosphate + UDP-alpha-D-galactose [RHEA:13989]
Member: UDP-glucose 4-epimerase (EC 5.1.3.2). Genes: C8D76_10426 (A0A2U0T895)
  UDP-alpha-D-glucose = UDP-alpha-D-galactose [RHEA:22168]

Pathway: galactose metabolism (carbohydrate metabolism) in Alitibacter langaaensis DSM 22999.
